Phosphatidylethanolamine biosynthesis in Marinomonas piezotolerans

Class: Phospholipid metabolism. Proteins placed by automatic annotation (unreviewed entries).

Sub-pathway: phosphatidylethanolamine from CDP-diacylglycerol
Step 2 of 2: phosphatidylserine decarboxylase (EC 4.1.1.65). Genes: psd (DN730_16870, A0A370U5F8)
  a 1,2-diacyl-sn-glycero-3-phospho-L-serine + H(+) = a 1,2-diacyl-sn-glycero-3-phosphoethanolamine + CO2 [RHEA:20828]
